# O-Antigen repeat unit biosynthesis - Bifidobacterium longum subsp. longum KACC 91563
KEGG pathway blk00542
Organism: Bifidobacterium longum subsp. longum KACC 91563 (Prokaryotes > Bacteria > Actinomycetota > Bifidobacterium)
The steps and any description are KEGG's general ones. This genome's genes are matched to them by orthology.
Class: Metabolism > Glycan biosynthesis and metabolism

O-antigen is a repetitive glycan polymer synthesized as the most variable part in the lipopolysaccharide (LPS) biosynthesis (map00541). Structural diversity of O-antigen repeat units results from genetic diversity as summarized here for completely sequenced Escherichia coli genomes, many of which are for pathogenic strains.

## Genes
- BLNIAS_00540: undecaprenyl-phosphate alpha-N-acetylglucosaminyltransferase [K02851; EC 2.7.8.33, 2.7.8.35]
